One subsystem of Chlorella Ohadii GEM (fayazsoleymani/c_ohadii_GEM), a genome-scale metabolic model of Chlorella ohadii: 5 reactions and 17 genes.

reaction | equation | compartment | EC | gene rule | PMID
phosphoglycerate kinase;3-phosphoglycerate kinase | ATP + 3-phospho-D-glycerate -> 3-phospho-D-glyceroyl phosphate + ADP | chloroplast | 2.7.2.3 | KAI7841103.1 or KAI7844575.1 | -
fructose-1,6-bisphosphate aldolase;D-fructose-1,6-bisphosphate D-glyceraldehyde-3-phosphate-lyase (glycerone-phosphate-forming);fructose bisphosphate aldolase;fructose-bisphosphate aldolase;D-fructose 1,6-bisphosphate aldolase | beta-D-fructose 1,6-bisphosphate -> D-glyceraldehyde 3-phosphate + glycerone phosphate | chloroplast | 4.1.2.13 | KAI7844816.1 or KAI7838012.1 or KAI7840511.1 or KAI7838013.1 or KAI7840764.1 | -
glyceraldehyde-3-phosphate dehydrogenase;NAD-dependent glyceraldehyde-3-phosphate dehydrogenase;glyceraldehyde 3-phosphate dehydrogenase;NAD+-dependent glyceraldehyde-3-phosphate dehydrogenase_chloroplast | D-glyceraldehyde 3-phosphate + phosphate + NAD+ -> H+ + NADH + 3-phospho-D-glyceroyl phosphate | chloroplast | 1.2.1.12 | KAI7835402.1 or KAI7839438.1 or KAI7837751.1 or KAI7835403.1 | -
glucose-6-phosphate isomerase;phosphoglucose isomerase;phosphohexose isomerase;glucose 6-phosphate isomerase;Glucose-6-phosphate isomerase | D-glucopyranose-6-phosphate -> beta-D-fructofuranose 6-phosphate | cytoplasm | 5.3.1.9 | KAI7835527.1 and KAI7837397.1 | -
fructose-1,6-bisphosphatase;fructose 1,6-bisphosphatase;fructose-1,6-biphosphate phosphatase | beta-D-fructose 1,6-bisphosphate + H2O -> phosphate + beta-D-fructofuranose 6-phosphate | chloroplast | 3.1.3.11 | KAI7838948.1 or KAI7841302.1 or (KAI7839213.1 and KAI7842573.1) | -

Genes: KAI7841103.1, KAI7844575.1, KAI7844816.1, KAI7838012.1, KAI7840511.1, KAI7838013.1, KAI7840764.1, KAI7835527.1, KAI7837397.1, KAI7838948.1, KAI7841302.1, KAI7839213.1, KAI7842573.1, KAI7835402.1, KAI7839438.1, KAI7837751.1, KAI7835403.1

Subsystem: sucrose biosynthesis I (from photosynthesis)